Organism: Solanum lycopersicum
Source: MapMan bin assignment (MapMan store resource 539)

Subunit alpha (2):
- LOC543943 (succinyl-CoA ligase alpha 2 subunit)
- SCOA (succinyl-CoA ligase alpha 1 subunit)

Subunit beta (1):
LOC543863

MapMan bin: Cellular respiration > tricarboxylic acid cycle > succinyl-CoA ligase heterodimer
Identifier: 2.3.5
Parent bin: Cellular respiration > tricarboxylic acid cycle
Child terms with annotated genes: Cellular respiration > tricarboxylic acid cycle > succinyl-CoA ligase heterodimer > subunit alpha (2); Cellular respiration > tricarboxylic acid cycle > succinyl-CoA ligase heterodimer > subunit beta (1)
